Inositol phosphate metabolism - Bradyrhizobium barranii subsp. barranii
KEGG pathway bban00562
Organism: Bradyrhizobium barranii subsp. barranii (Prokaryotes > Bacteria > Alphaproteobacteria > Bradyrhizobium)
Projected from a reference pathway through KEGG orthologs, so not all of it need apply to this organism.
Class: Metabolism > Carbohydrate metabolism

## Reactions
1D-myo-Inositol 3-phosphate => myo-Inositol. 1D-myo-Inositol 3-phosphate + H2O <=> myo-Inositol + Orthophosphate (R01187, EC 3.1.3.25). Catalysed by myo-inositol-1(or 4)-monophosphatase: J4G43_008305, J4G43_046230.
1-Phosphatidyl-D-myo-inositol => Inositol 1-phosphate. 1-Phosphatidyl-D-myo-inositol + H2O <=> Inositol 1-phosphate + 1,2-Diacyl-sn-glycerol (R03332, EC 3.1.4.3). Catalysed by phospholipase C: J4G43_041390.
Inositol 1-phosphate => myo-Inositol. Inositol 1-phosphate + H2O <=> myo-Inositol + Orthophosphate (R01185, EC 3.1.3.25). Catalysed by myo-inositol-1(or 4)-monophosphatase: J4G43_008305, J4G43_046230.
3-Oxopropanoate => Acetyl-CoA. 3-Oxopropanoate + CoA + NAD+ <=> Acetyl-CoA + CO2 + NADH + H+ (R00705, EC 1.2.1.18, 1.2.1.27). Catalysed by malonate-semialdehyde dehydrogenase (acetylating) / methylmalonate-semialdehyde dehydrogenase: J4G43_020460, J4G43_022155.
3-Oxopropanoate => Acetyl-CoA. 3-Oxopropanoate + CoA + NADP+ <=> Acetyl-CoA + CO2 + NADPH + H+ (R00706, EC 1.2.1.18). Catalysed by malonate-semialdehyde dehydrogenase (acetylating) / methylmalonate-semialdehyde dehydrogenase: J4G43_020460, J4G43_022155.
Glycerone phosphate => D-Glyceraldehyde 3-phosphate. D-Glyceraldehyde 3-phosphate <=> Glycerone phosphate (R01015, EC 5.3.1.1). Catalysed by triosephosphate isomerase (TIM): tpiA (J4G43_029080).
myo-Inositol 4-phosphate => myo-Inositol. myo-Inositol 4-phosphate + H2O <=> myo-Inositol + Orthophosphate (R01186, EC 3.1.3.25). Catalysed by myo-inositol-1(or 4)-monophosphatase: J4G43_008305, J4G43_046230.
